# Secondary metabolism > terpenoids > isoprenyl diphosphate biosynthesis > geranyl diphosphate synthase complex

Organism: Fragaria vesca
Source: MapMan bin assignment (PLAZA 5.0)

Secondary metabolism > terpenoids > isoprenyl diphosphate biosynthesis > geranyl diphosphate synthase complex > catalytic subunit LSU/IDS11 (1):
FvH4_1g14070

Secondary metabolism > terpenoids > isoprenyl diphosphate biosynthesis > geranyl diphosphate synthase complex > regulatory subunit SSU/IDS12 (1):
FvH4_2g15810

Identifier: 9.1.3.1
Parent bin: Secondary metabolism > terpenoids > isoprenyl diphosphate biosynthesis
Child terms with annotated genes: Secondary metabolism > terpenoids > isoprenyl diphosphate biosynthesis > geranyl diphosphate synthase complex > catalytic subunit LSU/IDS11 (1); Secondary metabolism > terpenoids > isoprenyl diphosphate biosynthesis > geranyl diphosphate synthase complex > regulatory subunit SSU/IDS12 (1)
